# Inositol phosphate metabolism - Xanthomonas euvesicatoria pv. citrumelo F1
KEGG pathway xax00562
Organism: Xanthomonas euvesicatoria pv. citrumelo F1 (Prokaryotes > Bacteria > other Gammaproteobacteria > Xanthomonas)
The steps and any description are KEGG's general ones. This genome's genes are matched to them by orthology.
Class: Metabolism > Carbohydrate metabolism

Reactions
- 1D-myo-Inositol 3-phosphate => myo-Inositol. 1D-myo-Inositol 3-phosphate + H2O <=> myo-Inositol + Orthophosphate (R01187, EC 3.1.3.25). Catalysed by myo-inositol-1(or 4)-monophosphatase: suhB (XACM_2389).
- 1-Phosphatidyl-D-myo-inositol => Inositol 1-phosphate. 1-Phosphatidyl-D-myo-inositol + H2O <=> Inositol 1-phosphate + 1,2-Diacyl-sn-glycerol (R03332, EC 3.1.4.3). Catalysed by phospholipase C: phlN1 (XACM_1007), phlN2 (XACM_3079).
- Inositol 1-phosphate => myo-Inositol. Inositol 1-phosphate + H2O <=> myo-Inositol + Orthophosphate (R01185, EC 3.1.3.25). Catalysed by myo-inositol-1(or 4)-monophosphatase: suhB.
- 3-Oxopropanoate => Acetyl-CoA. 3-Oxopropanoate + CoA + NAD+ <=> Acetyl-CoA + CO2 + NADH + H+ (R00705, EC 1.2.1.18, 1.2.1.27). Catalysed by malonate-semialdehyde dehydrogenase (acetylating) / methylmalonate-semialdehyde dehydrogenase: XACM_1295.
- 3-Oxopropanoate => Acetyl-CoA. 3-Oxopropanoate + CoA + NADP+ <=> Acetyl-CoA + CO2 + NADPH + H+ (R00706, EC 1.2.1.18). Catalysed by malonate-semialdehyde dehydrogenase (acetylating) / methylmalonate-semialdehyde dehydrogenase: XACM_1295.
- Glycerone phosphate => D-Glyceraldehyde 3-phosphate. D-Glyceraldehyde 3-phosphate <=> Glycerone phosphate (R01015, EC 5.3.1.1). Catalysed by triosephosphate isomerase (TIM): tpiA (XACM_2646).
- myo-Inositol 4-phosphate => myo-Inositol. myo-Inositol 4-phosphate + H2O <=> myo-Inositol + Orthophosphate (R01186, EC 3.1.3.25). Catalysed by myo-inositol-1(or 4)-monophosphatase: suhB.
- Phytic acid => D-myo-Inositol 1,2,4,5,6-pentakisphosphate. Phytic acid + H2O <=> D-myo-Inositol 1,2,4,5,6-pentakisphosphate + Orthophosphate (R03371, EC 3.1.3.8). Catalysed by 3-phytase: XACM_2499.
- Phytic acid => Inositol 1,2,3,5,6-pentakisphosphate. Phytic acid + H2O <=> Inositol 1,2,3,5,6-pentakisphosphate + Orthophosphate (R03372, EC 3.1.3.26). Catalysed by 4-phytase / acid phosphatase: appA (XACM_0548), XACM_0808, XACM_4001.
